7,8-dihydroneopterin triphosphate biosynthesis in Vulcanibacillus modesticaldus

Class: Cofactor biosynthesis. Proteins placed by automatic annotation (unreviewed entries).

Sub-pathway: 7,8-dihydroneopterin triphosphate from GTP
Step 1 of 1: GTP cyclohydrolase I (EC 3.5.4.16). Genes: folE (BHF71_07360, A0A1D2YW02)
  GTP + H2O = 7,8-dihydroneopterin 3'-triphosphate + formate + H(+) [RHEA:17473]
